Organism: Candidatus Annandia adelgestsuga. Proteins placed by automatic annotation (unreviewed entries).

Sub-pathway: glycine from L-serine
Step 1 of 1: glycine hydroxymethyltransferase (EC 2.1.2.1). Genes: glyA (C3B56_00246, A0A3Q9CKV7)
  (6R)-5,10-methylene-5,6,7,8-tetrahydrofolate + glycine + H2O = (6S)-5,6,7,8-tetrahydrofolate + L-serine [RHEA:15481]

Pathway: glycine biosynthesis (amino-acid biosynthesis) in Candidatus Annandia adelgestsuga.
